Galactose metabolism - Halapricum salinum
KEGG pathway hsn00052
Organism: Halapricum salinum (Prokaryotes > Archaea > Methanobacteriota > Halapricum)
Genes are placed on KEGG's reference pathway by orthology. The organism may not use every step.
Class: Metabolism > Carbohydrate metabolism

UDP-Gal biosynthesis, Gal => UDP-Gal (module M00554, complete in this genome):
1. alpha-D-Galactose => alpha-D-Galactose 1-phosphate. ATP + alpha-D-Galactose <=> ADP + alpha-D-Galactose 1-phosphate (R01092, EC 2.7.1.6). Catalysed by galactokinase: galK (DV733_15475).
2. alpha-D-Galactose 1-phosphate <=> UDP-alpha-D-galactose. UDP-glucose + alpha-D-Galactose 1-phosphate <=> D-Glucose 1-phosphate + UDP-alpha-D-galactose (R00955, EC 2.7.7.12). Catalysed by UDPglucose--hexose-1-phosphate uridylyltransferase: galT (DV733_15470).

Further reactions:
  UDP-alpha-D-galactose <=> UDP-glucose. UDP-glucose <=> UDP-alpha-D-galactose (R00291, EC 5.1.3.2). Catalysed by UDP-glucose 4-epimerase: DV733_03525, DV733_00755, DV733_05430, DV733_15615, DV733_11310, DV733_15610, DV733_11330.
  D-Galactonate => 2-Dehydro-3-deoxy-D-galactonate. D-Galactonate <=> 2-Dehydro-3-deoxy-D-galactonate + H2O (R03033, EC 4.2.1.140). Catalysed by gluconate/galactonate dehydratase: DV733_15585.
  alpha-D-Glucose <=> alpha-D-Glucose 6-phosphate. ATP + alpha-D-Glucose <=> ADP + alpha-D-Glucose 6-phosphate (R01786, EC 2.7.1.2). Catalysed by glucokinase: DV733_16300.
  Sucrose => D-Glucose + D-Fructose. Sucrose + H2O <=> D-Fructose + D-Glucose (R00801, EC 3.2.1.10, 3.2.1.20). Catalysed by oligo-1,6-glucosidase: DV733_05720, DV733_10555, DV733_15085; alpha-glucosidase: DV733_05195.
  D-Glucose 1-phosphate <=> UDP-glucose. UTP + D-Glucose 1-phosphate <=> Diphosphate + UDP-glucose (R00289, EC 2.7.7.9). Catalysed by UTP--glucose-1-phosphate uridylyltransferase: galU (DV733_11180).
  D-Glucose 1-phosphate <=> alpha-D-Glucose 6-phosphate (R00959, EC 5.4.2.2). Catalysed by phosphomannomutase / phosphoglucomutase: glmM (DV733_07335).

Modules complete in this genome:
  UDP-Gal biosynthesis, Gal => UDP-Gal (M00554)
